Pathway: Vitamin B6 metabolism - Streptomyces buecherae
KEGG pathway sby00750
Organism: Streptomyces buecherae (Prokaryotes > Bacteria > Actinomycetota > Streptomyces)
Projected from a reference pathway through KEGG orthologs, so not all of it need apply to this organism.
Class: Metabolism > Metabolism of cofactors and vitamins

Reactions:
* 2-Oxo-3-hydroxy-4-phosphobutanoate <=> O-Phospho-4-hydroxy-L-threonine. O-Phospho-4-hydroxy-L-threonine + 2-Oxoglutarate <=> 2-Oxo-3-hydroxy-4-phosphobutanoate + L-Glutamate (R05085, EC 2.6.1.52). Catalysed by phosphoserine aminotransferase: H7H31_20300.
* Pyridoxine phosphate => Pyridoxal phosphate. Pyridoxine phosphate + Oxygen <=> Hydrogen peroxide + Pyridoxal phosphate (R00278, EC 1.4.3.5). Catalysed by pyridoxamine 5'-phosphate oxidase: H7H31_12680, pdxH (H7H31_20605).
* D-Ribose 5-phosphate + D-Glyceraldehyde 3-phosphate + L-Glutamine => Pyridoxal phosphate. D-Ribose 5-phosphate + D-Glyceraldehyde 3-phosphate + L-Glutamine <=> Pyridoxal phosphate + L-Glutamate + 3 H2O + Orthophosphate (R10089, EC 4.3.3.6). Catalysed by pyridoxal 5'-phosphate synthase pdxS subunit: pdxS (H7H31_04145); pyridoxal 5'-phosphate synthase pdxT subunit: pdxT (H7H31_04140).
* O-Phospho-4-hydroxy-L-threonine => 4-Hydroxy-L-threonine. O-Phospho-4-hydroxy-L-threonine + H2O <=> 4-Hydroxy-L-threonine + Orthophosphate (R05086, EC 4.2.3.1). Catalysed by threonine synthase: H7H31_30575, H7H31_09255, H7H31_20000.
* Pyridoxine <=> Pyridoxal. Pyridoxine + NADP+ <=> Pyridoxal + NADPH + H+ (R01708, EC 1.1.1.65). Catalysed by pyridoxine 4-dehydrogenase: H7H31_09470, H7H31_13985.
* Pyridoxine <=> Pyridoxal. Pyridoxine + Oxygen <=> Pyridoxal + Hydrogen peroxide (R01711, EC 1.4.3.5). Catalysed by pyridoxamine 5'-phosphate oxidase: H7H31_12680, pdxH.
* Pyridoxamine phosphate => Pyridoxal phosphate. Pyridoxamine phosphate + H2O + Oxygen <=> Pyridoxal phosphate + Ammonia + Hydrogen peroxide (R00277, EC 1.4.3.5). Catalysed by pyridoxamine 5'-phosphate oxidase: H7H31_12680, pdxH.
* Pyridoxamine <=> Pyridoxal. Pyridoxamine + H2O + Oxygen <=> Pyridoxal + Ammonia + Hydrogen peroxide (R01710, EC 1.4.3.5). Catalysed by pyridoxamine 5'-phosphate oxidase: H7H31_12680, pdxH.

Modules complete in this genome:
* Pyridoxal phosphate biosynthesis, R5P + glyceraldehyde-3P + glutamine => pyridoxal-P (M00916)
